# Cell wall organisation > cutin and suberin > cuticular lipid formation > alkane-forming pathway

Organism: Solanum lycopersicum
Source: MapMan bin assignment (PLAZA 5.0)

Cell wall organisation > cutin and suberin > cuticular lipid formation > alkane-forming pathway > CER1-CER3 alkane-forming complex (15):
- LOC101257772 (cytochrome b5)
- LOC101252060 (very-long-chain aldehyde decarbonylase CER1-like)
- CB5-B (cytochrome b5)
- LOC101251368 (very-long-chain aldehyde decarbonylase CER3)
- LOC101267934 (very-long-chain aldehyde decarbonylase CER1-like)
- LOC101264620 (uncharacterized LOC101264620)
- LOC101262269 (NADH--cytochrome b5 reductase 1)
- Solyc06g053180.4
- LOC101248404 (cytochrome b5-like)
- Solyc07g006300.4
- LOC101256120 (cytochrome b5)
- Solyc03g082600.4
- LOC101268663 (very-long-chain aldehyde decarbonylase CER1)
- LOC101267647 (very-long-chain aldehyde decarbonylase CER1-like)
- LOC101261457 (cytochrome b5)

Identifier: 21.9.1.7
Parent bin: Cell wall organisation > cutin and suberin > cuticular lipid formation
Child terms with annotated genes: Cell wall organisation > cutin and suberin > cuticular lipid formation > alkane-forming pathway > CER1-CER3 alkane-forming complex (15)
